Organism: Nocardioides humilatus. Proteins placed by automatic annotation (unreviewed entries).

Sub-pathway: D-glyceraldehyde 3-phosphate and glycerone phosphate from D-glucose
Step 2 of 4: glucose-6-phosphate isomerase (EC 5.3.1.9). Genes: pgi (F0U44_18270, A0A5B1L9N4)
  alpha-D-glucose 6-phosphate = beta-D-fructose 6-phosphate [RHEA:11816]
Step 3 of 4: diphosphate--fructose-6-phosphate 1-phosphotransferase (EC 2.7.1.90). Genes: pfp (F0U44_15065, A0A5B1LB39)
  beta-D-fructose 6-phosphate + diphosphate = beta-D-fructose 1,6-bisphosphate + phosphate + H(+) [RHEA:13613]
Step 4 of 4: fructose-bisphosphate aldolase (EC 4.1.2.13). Genes: fbaA (F0U44_04650, A0A5B1LN93)
  beta-D-fructose 1,6-bisphosphate = D-glyceraldehyde 3-phosphate + dihydroxyacetone phosphate [RHEA:14729]

Sub-pathway: D-glyceraldehyde 3-phosphate from glycerone phosphate
Step 1 of 1: triose-phosphate isomerase (EC 5.3.1.1). Genes: tpiA (F0U44_18245, A0A5B1L918)
  D-glyceraldehyde 3-phosphate = dihydroxyacetone phosphate [RHEA:18585]

Sub-pathway: pyruvate from D-glyceraldehyde 3-phosphate
Step 2 of 5: phosphoglycerate kinase (EC 2.7.2.3). Genes: pgk (F0U44_18240, A0A5B1L8Q8)
  (2R)-3-phosphoglycerate + ATP = (2R)-3-phospho-glyceroyl phosphate + ADP [RHEA:14801]
Step 3 of 5: phosphoglycerate mutase (2,3-diphosphoglycerate-dependent) (EC 5.4.2.11); phosphoglycerate mutase (2,3-diphosphoglycerate-independent) (EC 5.4.2.12). Genes: gpmA (F0U44_03735, A0A5B1LP83)
  (2R)-2-phosphoglycerate = (2R)-3-phosphoglycerate [RHEA:15901]
Step 4 of 5: phosphopyruvate hydratase (EC 4.2.1.11). Genes: eno (F0U44_09735, A0A5B1LDE3), eno (F0U44_05905, A0A5B1LM94)
  (2R)-2-phosphoglycerate = phosphoenolpyruvate + H2O [RHEA:10164]
Step 5 of 5: pyruvate kinase (EC 2.7.1.40). Genes: pyk (F0U44_14610, A0A5B1LB56)
  pyruvate + ATP = phosphoenolpyruvate + ADP + H(+) [RHEA:18157]

Pathway: glycolysis (carbohydrate degradation) in Nocardioides humilatus.
